Pathway: Glycosylphosphatidylinositol (GPI)-anchor biosynthesis - Ipomoea nil (Japanese morning glory)
KEGG pathway ini00563
Organism: Ipomoea nil (Japanese morning glory) (Eukaryotes > Plants > Eudicots > Morning-glory family)
The steps and any description are KEGG's general ones. This genome's genes are matched to them by orthology.
Class: Metabolism > Glycan biosynthesis and metabolism

GPI-anchor biosynthesis, core oligosaccharide (module M00065, partly present)
1. 1-Phosphatidyl-D-myo-inositol => (GlcNAc)1 (Ino-P)1. UDP-N-acetyl-D-glucosamine + 1-Phosphatidyl-D-myo-inositol <=> UDP + G00143 (R05916, EC 2.4.1.198). Catalysed by phosphatidylinositol N-acetylglucosaminyltransferase subunit A: 109193170, 109192022; phosphatidylinositol N-acetylglucosaminyltransferase subunit H: 109177764; phosphatidylinositol N-acetylglucosaminyltransferase subunit C: 109161143, 109179498; phosphatidylinositol N-acetylglucosaminyltransferase subunit Q: 109182736; phosphatidylinositol N-acetylglucosaminyltransferase subunit P: 109185949; dolichol phosphate-mannose biosynthesis regulatory protein: 109158886, 109192551.
2. (GlcNAc)1 (Ino-P)1 => (GlcN)1 (Ino-P)1. G00143 + H2O <=> G00144 + Acetate (R05917, EC 3.5.1.89). Catalysed by N-acetylglucosaminylphosphatidylinositol deacetylase: 109191435, 109188637.
3. (GlcN)1 (Ino-P)1 => (GlcN)1 (Ino(acyl)-P)1. G00144 + Palmitoyl-CoA <=> G00145 + CoA (R05918, EC 2.3.-.-). Catalysed by glucosaminylphosphatidylinositol acyltransferase: 109185415.
4. (GlcN)1 (Ino(acyl)-P)1 => (GlcN)1 (Ino(acyl)-P)1 (Man)1. Dolichyl phosphate D-mannose + G00145 <=> Dolichyl phosphate + G00146 (R05919, EC 2.4.1.-). Catalysed by GPI mannosyltransferase 1 subunit M: 109158949; GPI mannosyltransferase 1 subunit X: 109180907.
5. (GlcN)1 (Ino(acyl)-P)1 (Man)1 <=> (GlcN)1 (Ino(acyl)-P)1 (Man)2. G00146 + Dolichyl phosphate D-mannose <=> G13128 + Dolichyl phosphate (R12350, EC 2.4.1.-). Catalysed by GPI mannosyltransferase 2: 109152251.
6. (GlcN)1 (Ino(acyl)-P)1 (Man)2 <=> (GlcN)1 (Ino(acyl)-P)1 (Man)2 (EtN)1 (P)1. G13128 + Phosphatidylethanolamine <=> G00148 + 1,2-Diacyl-sn-glycerol (R12351, EC 2.7.-.-). Catalysed by GPI ethanolamine phosphate transferase 1: 109158235.
7. (GlcN)1 (Ino(acyl)-P)1 (Man)2 (EtN)1 (P)1 => (GlcN)1 (Ino(acyl)-P)1 (Man)3 (EtN)1 (P)1. Dolichyl phosphate D-mannose + G00148 <=> Dolichyl phosphate + G00149 (R05922, EC 2.4.1.-). Catalysed by GPI mannosyltransferase 3: 109158803.
8. (GlcN)1 (Ino(acyl)-P)1 (Man)3 (EtN)1 (P)1 => (GlcN)1 (Ino(acyl)-P)1 (Man)3 (EtN)2 (P)2. Phosphatidylethanolamine + G00149 <=> 1,2-Diacyl-sn-glycerol + G13044 (R08107, EC 2.7.-.-). Catalysed by GPI ethanolamine phosphate transferase 2/3 subunit F: 109155299; GPI ethanolamine phosphate transferase 3 subunit O: 109167011.
9. (GlcN)1 (Ino(acyl)-P)1 (Man)3 (EtN)2 (P)2 => (GlcN)1 (Ino(acyl)-P)1 (Man)3 (EtN)3 (P)3. Phosphatidylethanolamine + G13044 <=> 1,2-Diacyl-sn-glycerol + G13152 (R12702, EC 2.7.-.-). Catalysed by GPI ethanolamine phosphate transferase 2/3 subunit F: 109155299; ethanolamine phosphate transferase 2 subunit G: 109172617.

GPI-anchor remodeling (module M00983, partly present)
1. C22970 => C22971. C22970 + H2O <=> C22971 + Hexadecanoic acid (R13398, EC 3.-.-.-). Catalysed by GPI inositol-deacylase: 109180424.
2. C22971 => C22963. C22971 + H2O <=> C22963 + Ethanolamine phosphate (R13399, EC 3.1.-.-). Catalysed by ethanolamine phosphate phosphodiesterase: 109190634.
3. C22963 => C22964. C22963 + H2O <=> C22964 + Unsaturated fatty acid (R13394, EC 3.1.1.-). Catalysed by post-GPI attachment to proteins factor 3: 109178271, 109186322.
4. C22964 => C22965. Reaction R13396. No gene is listed for this step.

Further reactions
(GlcN)1 (Ino(acyl)-P)1 (Man)4 (EtN)1 (P)1 + Phosphatidylethanolamine => (GlcN)1 (Ino(acyl)-P)1 (Man)4 (EtN)2 (P)2. Phosphatidylethanolamine + G00140 <=> 1,2-Diacyl-sn-glycerol + G00141 (R05923, EC 2.7.-.-). Catalysed by GPI ethanolamine phosphate transferase 2/3 subunit F: 109155299; GPI ethanolamine phosphate transferase 3 subunit O: 109167011.
(GlcN)1 (Ino(acyl)-P)1 (Man)4 (EtN)2 (P)2 + Phosphatidylethanolamine => (GlcN)1 (Ino(acyl)-P)1 (Man)4 (EtN)3 (P)3. Phosphatidylethanolamine + G00141 <=> 1,2-Diacyl-sn-glycerol + G00151 (R05924, EC 2.7.-.-). Catalysed by GPI ethanolamine phosphate transferase 2/3 subunit F: 109155299; ethanolamine phosphate transferase 2 subunit G: 109172617.
C22972 => Hexadecanoic acid + C22966. C22972 + H2O <=> C22966 + Hexadecanoic acid (R12687, EC 3.-.-.-). Catalysed by GPI inositol-deacylase: 109180424.

Other genes on the map
109177369: glycosylphosphatidylinositol anchor attachment 1 protein [K05289]
109161602: putative GPI-anchor transamidase [K05290]
109184806: putative GPI-anchor transamidase [K05290]
109182747: GPI transamidase component PIG-S-like [K05291]
109158659: GPI transamidase component PIG-S-like [K05291]
109162131: GPI transamidase component PIG-T [K05292]
109174764: phosphatidylinositol glycan anchor biosynthesis class U protein [K05293]
